# Necroptosis - Platalea leucorodia (Eurasian spoonbill)
KEGG pathway plec04217
Organism: Platalea leucorodia (Eurasian spoonbill) (Eukaryotes > Animals > Birds > Pelecaniformes)
Derived from the reference map by orthology, which does not show that the pathway is active here.
Only part of this genome's gene assignments is listed here.
Class: Cellular Processes > Cell growth and death

## Interactions and regulation (reference wiring, genes placed by orthology)
Key: -> activation, -| inhibition, => induced expression, =| repressed expression, --- binding, -+- dissociation, ..> indirect effect, -/- lost interaction, ... state change.
CYBB -> CAMK2G group (CAMK2G, CAMK2D, CAMK2A, LOC309601635, LOC309603040)
CAMK2G group -> the complex of SLC25A6 group (SLC25A6, SLC25A31, SLC25A4, SLC25A5) + VDAC1 group (VDAC1, VDAC2, LOC309601900, LOC309602847) + PPID (indirect effect)
TNFRSF1A -> TRADD
TRADD --- TRAF2/TRAF5
TRAF2/TRAF5 --- BIRC2/XIAP
the complex of VDAC1 group + PPID --- SLC25A6 group
IFNG/LOC309602060/LOC309601688 -> IFNAR2/IFNGR1
IFNAR2/IFNGR1 -> JAK1/JAK2
JAK1/JAK2 -> STAT1/LOC309600054
Calcium cation -> PLA2G4A group (PLA2G4A, PLA2G4F, LOC309593038, LOC309593326, LOC309593327, LOC309593499, LOC309593800, LOC309593801, LOC309593802, LOC309593803); CAPN11/CAPN1
CAPN11/CAPN1 -> BID
MLKL -> PGAM5
CHMP2A group (CHMP2A, CHMP1B, LOC309602031, LOC309602804) --- MLKL

## Genes
CAPN11 (309588370): calpain-1 [K01367; EC 3.4.22.52]
CAPN1 (309601411): calpain-1 [K01367; EC 3.4.22.52]
BCL2 (309586568): apoptosis regulator Bcl-2 [K02161]
FADD (309593491): FAS-associated death domain protein [K02373]
TNFRSF1A (309603349): tumor necrosis factor receptor superfamily member 1A [K03158]
TRADD (309593946): tumor necrosis factor receptor type 1-associated DEATH domain protein [K03171]
TRAF2 (309597797): TNF receptor-associated factor 2 [K03173; EC 2.3.2.27]
FASLG (309590787): tumor necrosis factor ligand superfamily member 6 [K04389]
MAPK8 (309588898): mitogen-activated protein kinase 8/9/10 (c-Jun N-terminal kinase) [K04440; EC 2.7.11.24]
MAPK10 (309592764): mitogen-activated protein kinase 8/9/10 (c-Jun N-terminal kinase) [K04440; EC 2.7.11.24]
MAPK9 (309596011): mitogen-activated protein kinase 8/9/10 (c-Jun N-terminal kinase) [K04440; EC 2.7.11.24]
JAK2 (309603006): Janus kinase 2 [K04447; EC 2.7.10.2]
CAMK2G (309588643): calcium/calmodulin-dependent protein kinase (CaM kinase) II [K04515; EC 2.7.11.17]
CAMK2D (309592466): calcium/calmodulin-dependent protein kinase (CaM kinase) II [K04515; EC 2.7.11.17]
CAMK2A (309596018): calcium/calmodulin-dependent protein kinase (CaM kinase) II [K04515; EC 2.7.11.17]
LOC309601635 (309601635): calcium/calmodulin-dependent protein kinase (CaM kinase) II [K04515; EC 2.7.11.17]
LOC309603040 (309603040): calcium/calmodulin-dependent protein kinase (CaM kinase) II [K04515; EC 2.7.11.17]
LOC309601562 (309601562): interleukin 1 beta [K04519]
LOC309602190 (309602190): interleukin 1 beta [K04519]
IFNG (309589191): interferon gamma [K04687]
CFLAR (309590621): CASP8 and FADD-like apoptosis regulator [K04724]
XIAP (309595989): E3 ubiquitin-protein ligase XIAP [K04725; EC 2.3.2.27]
BID (309589863): BH3 interacting domain death agonist [K04726]
AIFM1 (309595944): apoptosis-inducing factor 1 [K04727; EC 1.-.-.-]
IFNAR2 (309602333): interferon receptor 2 [K05131]
IFNGR1 (309588509): interferon gamma receptor 1 [K05132]
TLR3 (309592226): toll-like receptor 3 [K05401]
LOC309602060 (309602060): interferon alpha [K05414]
LOC309601688 (309601688): interferon beta [K05415]
VDAC1 (309596395): voltage-dependent anion channel protein 1 [K05862]
SLC25A6 (309587006): solute carrier family 25 (mitochondrial adenine nucleotide translocator), member 4/5/6/31 [K05863]
SLC25A31 (309592161): solute carrier family 25 (mitochondrial adenine nucleotide translocator), member 4/5/6/31 [K05863]
SLC25A4 (309592706): solute carrier family 25 (mitochondrial adenine nucleotide translocator), member 4/5/6/31 [K05863]
SLC25A5 (309595911): solute carrier family 25 (mitochondrial adenine nucleotide translocator), member 4/5/6/31 [K05863]
PPID (309592459): peptidyl-prolyl isomerase D [K05864; EC 5.2.1.8]
MLKL (309594190): mixed lineage kinase domain-like [K08849; EC 2.7.11.1]
TRAF5 (309587839): TNF receptor-associated factor 5 [K09849]
JAK1 (309591362): Janus kinase 1 [K11217; EC 2.7.10.2]
STAT1 (309591680): signal transducer and activator of transcription 1 [K11220]
LOC309600054 (309600054): signal transducer and activator of transcription 5B [K11224]
CHMP2A (309601001): charged multivesicular body protein 2A [K12191]
CHMP1B (309595946): charged multivesicular body protein 1 [K12197]
SMPD1 (309604458): sphingomyelin phosphodiesterase [K12350; EC 3.1.4.12]
VDAC2 (309590058): voltage-dependent anion channel protein 2 [K15040]
LOC309601900 (309601900): voltage-dependent anion channel protein 3 [K15041]
LOC309602847 (309602847): voltage-dependent anion channel protein 3 [K15041]
LOC309602031 (309602031): charged multivesicular body protein 7 [K15053]
LOC309602804 (309602804): charged multivesicular body protein 7 [K15053]
PGAM5 (309596719): serine/threonine-protein phosphatase PGAM5 [K15637; EC 3.1.3.16]
BIRC2 (309604121): baculoviral IAP repeat-containing protein 2/3 [K16060]
PLA2G4A (309590703): cytosolic phospholipase A2 [K16342; EC 3.1.1.4]
LOC309593038 (309593038): cytosolic phospholipase A2 [K16342; EC 3.1.1.4]
LOC309593326 (309593326): cytosolic phospholipase A2 [K16342; EC 3.1.1.4]
LOC309593327 (309593327): cytosolic phospholipase A2 [K16342; EC 3.1.1.4]
PLA2G4F (309593498): cytosolic phospholipase A2 [K16342; EC 3.1.1.4]
LOC309593499 (309593499): cytosolic phospholipase A2 [K16342; EC 3.1.1.4]
LOC309593800 (309593800): cytosolic phospholipase A2 [K16342; EC 3.1.1.4]
LOC309593801 (309593801): cytosolic phospholipase A2 [K16342; EC 3.1.1.4]
LOC309593802 (309593802): cytosolic phospholipase A2 [K16342; EC 3.1.1.4]
LOC309593803 (309593803): cytosolic phospholipase A2 [K16342; EC 3.1.1.4]
CYBB (309603487): NADPH oxidase 2 [K21421; EC 1.-.-.-]
